Pathway: Xylene degradation - Mammaliicoccus fleurettii
KEGG pathway sff00622
Organism: Mammaliicoccus fleurettii (Prokaryotes > Bacteria > Bacilli > Mammaliicoccus)
Genes are placed on KEGG's reference pathway by orthology. The organism may not use every step.
Class: Metabolism > Xenobiotics biodegradation and metabolism

[Reactions]
  4-Methylbenzyl alcohol => p-Tolualdehyde. 4-Methylbenzyl alcohol + NAD+ <=> p-Tolualdehyde + NADH + H+ (R05282, EC 1.1.1.90). Catalysed by aryl-alcohol dehydrogenase: FOB90_10215.
  2-Methylbenzyl alcohol => 2-Methylbenzaldehyde. 2-Methylbenzyl alcohol + NAD+ <=> 2-Methylbenzaldehyde + NADH + H+ (R05348, EC 1.1.1.90). Catalysed by aryl-alcohol dehydrogenase: FOB90_10215.
  3-Methylbenzyl alcohol => 3-Methylbenzaldehyde. 3-Methylbenzyl alcohol + NAD+ <=> 3-Methylbenzaldehyde + NADH + H+ (R05347, EC 1.1.1.90). Catalysed by aryl-alcohol dehydrogenase: FOB90_10215.
  2-Hydroxy-5-methyl-cis,cis-muconate <=> 2-Oxo-5-methyl-cis-muconate (R05389, EC 5.3.2.6). Catalysed by 4-oxalocrotonate tautomerase: FOB90_00625.
